Organism: Probosciger aterrimus. Proteins placed by automatic annotation (unreviewed entries).

Member: 4-hydroxybenzoate polyprenyltransferase (EC 2.5.1.39). Genes: Ubiad1 (PROATE_R11262, A0A7K5FCN8)
  all-trans-decaprenyl diphosphate + 4-hydroxybenzoate = 4-hydroxy-3-(all-trans-decaprenyl)benzoate + diphosphate [RHEA:44564]
  menadiol + (2E,6E,10E)-geranylgeranyl diphosphate = menaquinol-4 + diphosphate [RHEA:74083]
Other members. Genes: Coq8a (PROATE_R03926, A0A7K5F6G9), Coq9 (PROATE_R10058, A0A7K5FZ02)

Pathway: ubiquinone biosynthesis (cofactor biosynthesis) in Probosciger aterrimus.
